Ubiquinone and other terpenoid-quinone biosynthesis - Sphingomonas cannabina
KEGG pathway scab00130
Organism: Sphingomonas cannabina (Prokaryotes > Bacteria > Alphaproteobacteria > Sphingomonas)
Derived from the reference map by orthology, which does not show that the pathway is active here.
Class: Metabolism > Metabolism of cofactors and vitamins

Ubiquinone biosynthesis, prokaryotes, chorismate (+ polyprenyl-PP) => ubiquinol (module M00117, partly present)
1) Chorismate <=> 4-Hydroxybenzoate. Reaction R01302. No gene is listed for this step.
2) 4-Hydroxybenzoate + all-trans-Polyprenyl diphosphate => 4-Hydroxy-3-polyprenylbenzoate. all-trans-Polyprenyl diphosphate + 4-Hydroxybenzoate <=> 4-Hydroxy-3-polyprenylbenzoate + Diphosphate (R05000, EC 2.5.1.39). Catalysed by 4-hydroxybenzoate polyprenyltransferase: ubiA (LZK98_05845).
3) 4-Hydroxy-3-polyprenylbenzoate => 2-Polyprenylphenol. Reaction R04985. No gene is listed for this step.
4) 2-Polyprenylphenol => 2-Polyprenyl-6-hydroxyphenol. Reaction R08768. No gene is listed for this step.
5) 2-Polyprenyl-6-hydroxyphenol => 2-Polyprenyl-6-methoxyphenol. 2-Polyprenyl-6-hydroxyphenol + S-Adenosyl-L-methionine <=> 2-Polyprenyl-6-methoxyphenol + S-Adenosyl-L-homocysteine (R08769, EC 2.1.1.222). Catalysed by 2-polyprenyl-6-hydroxyphenyl methylase / 3-demethylubiquinone-9 3-methyltransferase: ubiG (LZK98_00525).
6) 2-Polyprenyl-6-methoxyphenol => 2-Methoxy-6-all-trans-polyprenyl-1,4-benzoquinol. 2-Polyprenyl-6-methoxyphenol + Oxygen <=> 2-Methoxy-6-all-trans-polyprenyl-1,4-benzoquinol + H2O (R12658, EC 1.14.13.-). Catalysed by 2-octaprenyl-6-methoxyphenol hydroxylase: LZK98_02755.
7) 2-Methoxy-6-all-trans-polyprenyl-1,4-benzoquinol => 5-Methoxy-2-methyl-3-(all-trans-polyprenyl)benzene-1,4-diol. S-Adenosyl-L-methionine + 2-Methoxy-6-all-trans-polyprenyl-1,4-benzoquinol <=> S-Adenosyl-L-homocysteine + 5-Methoxy-2-methyl-3-(all-trans-polyprenyl)benzene-1,4-diol (R09737, EC 2.1.1.201). Catalysed by demethylmenaquinone methyltransferase / 2-methoxy-6-polyprenyl-1,4-benzoquinol methylase: LZK98_15220.
8) 5-Methoxy-2-methyl-3-(all-trans-polyprenyl)benzene-1,4-diol => 3-Demethylubiquinol. 5-Methoxy-2-methyl-3-(all-trans-polyprenyl)benzene-1,4-diol + Reduced acceptor + Oxygen <=> 3-Demethylubiquinol + Acceptor + H2O (R12067, EC 1.14.99.60). Catalysed by 3-demethoxyubiquinol 3-hydroxylase: LZK98_20305.
9) 3-Demethylubiquinol => Ubiquinol. S-Adenosyl-L-methionine + 3-Demethylubiquinol <=> S-Adenosyl-L-homocysteine + Ubiquinol (R12657, EC 2.1.1.64). Catalysed by 2-polyprenyl-6-hydroxyphenyl methylase / 3-demethylubiquinone-9 3-methyltransferase: ubiG.

Further reactions
  Demethylmenaquinol => Menaquinol. Demethylmenaquinol + S-Adenosyl-L-methionine <=> Menaquinol + S-Adenosyl-L-homocysteine (R09736, EC 2.1.1.163). Catalysed by demethylmenaquinone methyltransferase / 2-methoxy-6-polyprenyl-1,4-benzoquinol methylase: LZK98_15220.
  Phylloquinone => Phylloquinol. Phylloquinone + NADH + H+ <=> Phylloquinol + NAD+ (R03816, EC 1.6.5.2). Catalysed by NAD(P)H dehydrogenase (quinone): wrbA (LZK98_18280); NAD(P)H dehydrogenase (quinone): LZK98_06410.
  Links 2-Polyprenyl-3-methyl-6-methoxy-1,4-benzoquinone and 2-Polyprenyl-3-methyl-5-hydroxy-6-methoxy-1,4-benzoquinone. 2-Polyprenyl-3-methyl-6-methoxy-1,4-benzoquinone + Reduced acceptor + Oxygen <=> 2-Polyprenyl-3-methyl-5-hydroxy-6-methoxy-1,4-benzoquinone + Acceptor + H2O (R08775, EC 1.14.13.-). Catalysed by 3-demethoxyubiquinol 3-hydroxylase: LZK98_20305.
  Menaquinone => Menaquinol. Menaquinone + H+ + NADH <=> Menaquinol + NAD+ (R02964, EC 1.6.5.2). Catalysed by NAD(P)H dehydrogenase (quinone): wrbA; NAD(P)H dehydrogenase (quinone): LZK98_06410.
  3-(4-Hydroxyphenyl)pyruvate => Homogentisate. 3-(4-Hydroxyphenyl)pyruvate + Oxygen <=> Homogentisate + CO2 (R02521, EC 1.13.11.27). Catalysed by 4-hydroxyphenylpyruvate dioxygenase: hppD (LZK98_06880).
  2-Polyprenyl-6-methoxyphenol + Oxygen <=> 2-Polyprenyl-6-methoxy-1,4-benzoquinone + H2O (R08773, EC 1.14.13.-). Catalysed by 2-octaprenyl-6-methoxyphenol hydroxylase: LZK98_02755.
  2-Polyprenyl-6-methoxy-1,4-benzoquinone + S-Adenosyl-L-methionine <=> 2-Polyprenyl-3-methyl-6-methoxy-1,4-benzoquinone + S-Adenosyl-L-homocysteine (R08774). Catalysed by demethylmenaquinone methyltransferase / 2-methoxy-6-polyprenyl-1,4-benzoquinol methylase: LZK98_15220.
